One subsystem of Gut microbiome atlas model msp_1136, a genome-scale metabolic model of unclassified Clostridiales 5 (metagenomic species pangenome msp_1136): 8 reactions.
The model file names no subsystems; reactions are grouped by the subsystem or pathway that their identifiers have in BiGG, VMH, KEGG or MetaCyc, so a group may be only a fragment of its pathway.

1. UDPglucose 4-epimerase, EC 5.1.3.2
   UDP-glucose <=> UDP-galactose  (cytosol)

2. UDP-D-galactopyranose furanomutase, EC 5.4.99.9
   UDP-galactose <=> UDP-D-galacto-1,4-furanose  (cytosol)

3. alpha-D-Glucoside glucohydrolase, EC 3.2.1.20, 3.2.1.26, 3.2.1.48
   H2O + Sucrose => D-Glucose + D-Fructose  (cytosol)

4. ATP:D-tagatose-6-phosphate 1-phosphotransferase, EC 2.7.1.11, 2.7.1.144, 2.7.1.145, 2.7.1.56
   ATP + D-Tagatose 6-phosphate => ADP + D-Tagatose 1,6-biphosphate  (cytosol)

5. ITP:D-Tagatose 6-phosphate 1-phosphotransferase, EC 2.7.1.11
   ITP + D-Tagatose 6-phosphate <=> IDP + D-Tagatose 1,6-biphosphate  (cytosol)

6. CTP:D-Tagatose 6-phosphate 1-phosphotransferase, EC 2.7.1.11
   CTP + D-Tagatose 6-phosphate => CDP + D-Tagatose 1,6-biphosphate  (cytosol)

7. UTP:D-Tagatose 6-phosphate 1-phosphotransferase, EC 2.7.1.11
   UTP + D-Tagatose 6-phosphate => UDP + D-Tagatose 1,6-biphosphate  (cytosol)

8. ATP:2-dehydro-3-deoxy-galactonokinase, EC 2.7.1.58
   ATP + 2-Dehydro-3-deoxy-D-galactonate => ADP + 2-Dehydro-3-deoxy-D-galactonate 6-phosphate  (cytosol)

Subsystem: Galactose metabolism